A KEGG organism pathway
Organism: Mucilaginibacter sabulilitoris (Prokaryotes > Bacteria > Bacteroidota > Mucilaginibacter)
The steps and any description are KEGG's general ones. This genome's genes are matched to them by orthology.

## Genes
- SNE25_08830: WcaI family glycosyltransferase [K03208]
- SNE25_08820: WcaF family extracellular polysaccharide biosynthesis acetyltransferase [K03818; EC 2.3.1.-]
- SNE25_22300: WcaF family extracellular polysaccharide biosynthesis acetyltransferase [K03818; EC 2.3.1.-]
- SNE25_07550: MBOAT family O-acyltransferase [K19294]
- SNE25_08665: MBOAT family O-acyltransferase [K19294]
- SNE25_24255: MBOAT family O-acyltransferase [K19294]
- epsC (SNE25_01600): serine O-acetyltransferase EpsC [K00640; EC 2.3.1.30]
- SNE25_09100: serine acetyltransferase [K00640; EC 2.3.1.30]

Name of this pathway: Exopolysaccharide biosynthesis - Mucilaginibacter sabulilitoris
KEGG pathway msab00543
Class: Metabolism > Glycan biosynthesis and metabolism

Extracellular polysaccharides or exopolysaccharides (EPS) are diverse macromolecules synthesized by microorganisms and secreted into the surrounding environment. Major parts of biofilms for bacterial communities are formed by exopolysaccharides, such as colonic acid, alginate, Psl polysaccharide, poly-N-acetyl-glucosamine and vibrio polysaccharide. Other examples of EPSs include amylovoran and stewartan in plant-pathogenic bacteria, as well as industrially used xanthan.
